7-cyano-7-deazaguanine biosynthesis in Lonepinella koalarum

Class: Purine metabolism. Proteins placed by automatic annotation (unreviewed entries).

Member: 6-carboxytetrahydropterin synthase (EC 4.1.2.50). Genes: EV692_0517 (A0A4R1L0M3)
  7,8-dihydroneopterin 3'-triphosphate + H2O = 6-carboxy-5,6,7,8-tetrahydropterin + triphosphate + acetaldehyde + 2 H(+) [RHEA:27966]
Member: 7-carboxy-7-deazaguanine synthase (EC 4.3.99.3). Genes: queE (EV692_0518, A0A4R1L0N8)
  6-carboxy-5,6,7,8-tetrahydropterin + H(+) = 7-carboxy-7-carbaguanine + NH4(+) [RHEA:27974]
Member: 7-cyano-7-deazaguanine synthase (EC 6.3.4.20). Genes: queC (EV692_0516, A0A4R1L0V3)
  7-carboxy-7-carbaguanine + NH4(+) + 2 ATP = 7-cyano-7-carbaguanine + 2 AMP + 2 diphosphate + 2 H(+) [RHEA:27982]
